EMBL GEMs Shewanella oneidensis MR 1: Transport, Outer Membrane Porin
Organism: Shewanella oneidensis MR 1
189 reactions and 8 genes.
The model file names no subsystems; reactions are grouped by the subsystem or pathway that their identifiers have in BiGG, VMH, KEGG or MetaCyc, so a group may be only a fragment of its pathway.

- 2',3'-Cyclic AMP [extracellular space] ⇌ 2',3'-Cyclic AMP [periplasm]. 23cAMP transport via diffusion (extracellular to periplasm), encoded by NP_715952.1 or NP_717429.1 or NP_718625.1.
- 2',3'-Cyclic CMP [extracellular space] ⇌ 2',3'-Cyclic CMP [periplasm]. 23cCMP transport via diffusion (extracellular to periplasm), encoded by NP_715952.1 or NP_717429.1 or NP_718625.1.
- 2',3'-Cyclic GMP [extracellular space] ⇌ 2',3'-Cyclic GMP [periplasm]. 23cGMP transport via diffusion (extracellular to periplasm), encoded by NP_715952.1 or NP_717429.1 or NP_718625.1.
- 2',3'-Cyclic UMP [extracellular space] ⇌ 2',3'-Cyclic UMP [periplasm]. 23cUMP transport via diffusion (extracellular to periplasm), encoded by NP_715952.1 or NP_717429.1 or NP_718625.1.
- D-Glycerate 2-phosphate [extracellular space] ⇌ D-Glycerate 2-phosphate [periplasm]. D Glycerate 2 phosphate transport via diffusion extracellular to periplasm, encoded by NP_715952.1 or NP_717267.1 or NP_718625.1.
- 3'-AMP [extracellular space] ⇌ 3'-AMP [periplasm]. 3AMP transport via diffusion (extracellular to periplasm), encoded by NP_715952.1 or NP_717429.1 or NP_718625.1.
- 3'-cmp [extracellular space] ⇌ 3'-cmp [periplasm]. 3CMP transport via diffusion (extracellular to periplasm), encoded by NP_715952.1 or NP_717429.1 or NP_718625.1.
- 3'-GMP [extracellular space] ⇌ 3'-GMP [periplasm]. 3GMP transport via diffusion (extracellular to periplasm), encoded by NP_715952.1 or NP_717429.1 or NP_718625.1.
- L-alanine-D-glutamate-meso-2,6-diaminoheptanedioate [extracellular space] ⇌ L-alanine-D-glutamate-meso-2,6-diaminoheptanedioate [periplasm]. LalaDgluMdap (tripeptide) transport via diffusion (extracellular to periplasm), encoded by NP_715952.1 or NP_717429.1 or NP_718625.1.
- 3-Phospho-D-glycerate [extracellular space] ⇌ 3-Phospho-D-glycerate [periplasm]. 3 Phospho D glycerate transport via diffusion extracellular to periplasm, encoded by NP_715952.1 or NP_717267.1 or NP_718625.1.
- 3'-UMP [extracellular space] ⇌ 3'-UMP [periplasm]. 3UMP transport via diffusion (extracellular to periplasm), encoded by NP_715952.1 or NP_717429.1 or NP_718625.1.
- 4-Hydroxyphenylacetaldehyde [extracellular space] ⇌ 4-Hydroxyphenylacetaldehyde [periplasm]. 4-hydroxyphenylacetaldehyde transport via diffusion (extracellular to periplasm), encoded by NP_715952.1 or NP_717429.1 or NP_718625.1.
- L-alanine-D-glutamate-meso-2,6-diaminoheptanedioate-D-alanine [extracellular space] ⇌ L-alanine-D-glutamate-meso-2,6-diaminoheptanedioate-D-alanine [periplasm]. LalaDgluMdapDala (pentapeptide) transport via diffusion (extracellular to periplasm), encoded by NP_715952.1 or NP_717429.1 or NP_718625.1.
- 5-Methylthio-D-ribose [extracellular space] ⇌ 5-Methylthio-D-ribose [periplasm]. 5-Methylthio-D-ribose transport via proton diffusion (extracellular to periplasm), encoded by NP_715952.1 or NP_718625.1.
- 4-Aminobutanoate [extracellular space] ⇌ 4-Aminobutanoate [periplasm]. 4-aminobutyrate transport via diffusion (extracellular to periplasm), encoded by NP_715952.1 or NP_717429.1 or NP_718625.1.
- Acetoacetate [extracellular space] ⇌ Acetoacetate [periplasm]. Acetoacetate transport via diffusion (extracellular to periplasm), encoded by NP_715952.1 or NP_717429.1 or NP_718625.1.
- Acetaldehyde [extracellular space] ⇌ Acetaldehyde [periplasm]. Acetaldehyde transport via diffusion (extracellular to periplasm), encoded by NP_715952.1 or NP_717429.1 or NP_718625.1.
- N-Acetyl-D-galactosamine 1-phosphate [extracellular space] ⇌ N-Acetyl-D-galactosamine 1-phosphate [periplasm]. N-acetyl-D-galactosamine 1-phosphate transport via diffusion (extracellular to periplasm), encoded by NP_715952.1 or NP_717429.1 or NP_718625.1.
- N-Acetyl-D-glucosamine 1-phosphate [extracellular space] ⇌ N-Acetyl-D-glucosamine 1-phosphate [periplasm]. N-acetyl-D-glucosamine 1-phosphate transport via diffusion (extracellular to periplasm), encoded by NP_715952.1 or NP_717429.1 or NP_718625.1.
- N-Acetyl-D-glucosamine [extracellular space] ⇌ N-Acetyl-D-glucosamine [periplasm]. N-Acetyl-D-glucosamine transport via diffusion (extracellular to periplasm), encoded by NP_715952.1 or NP_717429.1 or NP_718625.1.
- Cis-Aconitate [extracellular space] ⇌ Cis-Aconitate [periplasm]. Cisaconitat transport via diffusion extracellular to periplasm, encoded by NP_715952.1 or NP_717267.1 or NP_718625.1.
- O-Acetyl-L-serine [extracellular space] ⇌ O-Acetyl-L-serine [periplasm]. O-Acetyl-L-serine transport via diffusion (extracellular to periplasm), encoded by NP_715952.1 or NP_717429.1 or NP_718625.1.
- Acetate [extracellular space] ⇌ Acetate [periplasm]. Acetate transport via diffusion (extracellular to periplasm), encoded by NP_715952.1 or NP_717429.1 or NP_718625.1 or NP_719499.1 or NP_719846.1.
- Adenine [extracellular space] ⇌ Adenine [periplasm]. Adenine transport via diffusion (extracellular to periplasm), encoded by NP_715952.1 or NP_717429.1 or NP_718625.1.
- Agmatine [extracellular space] ⇌ Agmatine [periplasm]. Agmatine transport via diffusion (extracellular to periplasm), encoded by NP_715952.1 or NP_717429.1 or NP_718625.1.
- D-Alanyl-D-alanine [extracellular space] ⇌ D-Alanyl-D-alanine [periplasm]. D-alanyl-D-alanine (DalaDala) transport via diffusion (extracellular to periplasm), encoded by NP_715952.1 or NP_717429.1 or NP_718625.1.
- L-Alanine [extracellular space] ⇌ L-Alanine [periplasm]. L-alanine transport via diffusion (extracellular to periplasm), encoded by NP_715952.1 or NP_717429.1 or NP_718625.1.
- AMP [extracellular space] ⇌ AMP [periplasm]. AMP transport via diffusion (extracellular to periplasm), encoded by NP_715952.1 or NP_717429.1 or NP_718625.1.
- N-Acetyl-D-glucosamine(anhydrous)N-Acetylmuramic acid [extracellular space] ⇌ N-Acetyl-D-glucosamine(anhydrous)N-Acetylmuramic acid [periplasm]. GlcNAc-anhMurNAc transport via diffusion (extracellular to periplasm), encoded by NP_715952.1 or NP_717429.1 or NP_718625.1.
- L-Arabinose [extracellular space] ⇌ L-Arabinose [periplasm]. L-arabinose transport via diffusion (extracellular to periplasm), encoded by NP_715952.1 or NP_717429.1 or NP_718625.1.
- L-Arginine [extracellular space] ⇌ L-Arginine [periplasm]. L-arginine transport via diffusion (extracellular to periplasm), encoded by NP_715952.1 or NP_717429.1 or NP_718625.1.
- L-Asparagine [extracellular space] ⇌ L-Asparagine [periplasm]. L-asparagine transport via diffusion (extracellular to periplasm), encoded by NP_715952.1 or NP_717429.1 or NP_718625.1.
- Arsenite [extracellular space] ⇌ Arsenite [periplasm]. Arsenite transport via diffusion (extracellular to periplasm), encoded by NP_715952.1 or NP_717429.1 or NP_718625.1.
- L-Aspartate [extracellular space] ⇌ L-Aspartate [periplasm]. L-aspartate transport via diffusion (extracellular to periplasm), encoded by NP_715952.1 or NP_717429.1 or NP_718625.1.
- Butyrate (n-C4:0) [extracellular space] ⇌ Butyrate (n-C4:0) [periplasm]. Butyrate transport via diffusion (extracellular to periplasm), encoded by NP_715952.1 or NP_717429.1 or NP_718625.1 or NP_719499.1 or NP_719846.1.
- Calcium [extracellular space] ⇌ Calcium [periplasm]. Calcium (Ca+2) transport via diffusion (extracellular to periplasm) (EC 3.6.3.8), encoded by NP_715952.1 or NP_717429.1 or NP_718625.1 or NP_719499.1 or NP_719846.1.
- Cadmium [extracellular space] ⇌ Cadmium [periplasm]. Cadmium (Cd+2) transport via diffusion (extracellular to periplasm), encoded by NP_715952.1 or NP_717429.1 or NP_718625.1 or NP_719499.1 or NP_719846.1.
- Cys-Gly [extracellular space] ⇌ Cys-Gly [periplasm]. L-Cysteinylglycine transport via diffusion (extracellular to periplasm), encoded by NP_715952.1 or NP_717429.1 or NP_718625.1.
- Choline [extracellular space] ⇌ Choline [periplasm]. Choline transport via diffusion (extracellular to periplasm), encoded by NP_715952.1 or NP_717429.1 or NP_718625.1.
- N,N'-diacetylchitobiose [extracellular space] ⇌ N,N'-diacetylchitobiose [periplasm]. Chitobiose transport via diffusion (extracellular to periplasm), encoded by NP_715952.1 or NP_718625.1.
- Cellobiose [extracellular space] ⇌ Cellobiose [periplasm]. Cellobiose transport transport via diffusion extracellular to periplasm, encoded by NP_715952.1 or NP_717267.1 or NP_718625.1.
- Cellobiose [periplasm] → Cellobiose [cytosol]. Cellobiose transport via permease, no gene assigned.
- Chloride [extracellular space] ⇌ Chloride [periplasm]. Chloride (Cl-1) transport via diffusion (extracellular to periplasm), encoded by NP_715952.1 or NP_717429.1 or NP_718625.1 or NP_719499.1 or NP_719846.1.
- CMP [extracellular space] ⇌ CMP [periplasm]. CMP transport via diffusion (extracellular to periplasm), encoded by NP_715952.1 or NP_717429.1 or NP_718625.1.
- Chloramphenicol [extracellular space] ⇌ Chloramphenicol [periplasm]. Chloramphenicol transport via diffusion (extracellular to periplasm), encoded by NP_715952.1 or NP_718625.1.
- CO2 [extracellular space] ⇌ CO2 [periplasm]. CO2 transport via diffusion (extracellular to periplasm), encoded by NP_715952.1 or NP_717429.1 or NP_718625.1 or NP_719499.1 or NP_719846.1.
- Co2+ [extracellular space] ⇌ Co2+ [periplasm]. Cobalt (Co+2) transport via diffusion (extracellular to periplasm), encoded by NP_715952.1 or NP_717429.1 or NP_718625.1 or NP_719499.1 or NP_719846.1.
- Cu2+ [extracellular space] ⇌ Cu2+ [periplasm]. Copper (Cu+2) transport via diffusion (extracellular to periplasm), encoded by NP_715952.1 or NP_717429.1 or NP_718625.1 or NP_719499.1 or NP_719846.1.
- Hydrogen cyanide [extracellular space] ⇌ Hydrogen cyanide [periplasm]. Cyanide transport via diffusion (extracellular to periplasm), encoded by NP_715952.1 or NP_717429.1 or NP_718625.1.
- L-Cysteine [extracellular space] ⇌ L-Cysteine [periplasm]. L-cysteine transport via diffusion (extracellular to periplasm), encoded by NP_715952.1 or NP_717429.1 or NP_718625.1.
- Cytidine [extracellular space] ⇌ Cytidine [periplasm]. Cytidine transport via diffusion (extracellular to periplasm), encoded by NP_715952.1 or NP_717429.1 or NP_718625.1.
- D-Alanine [extracellular space] ⇌ D-Alanine [periplasm]. D-Alanine transport via diffusion (extracellular to periplasm), encoded by NP_715952.1 or NP_717429.1 or NP_718625.1.
- DAMP [extracellular space] ⇌ DAMP [periplasm]. DAMP transport via diffusion (extracellular to periplasm), encoded by NP_715952.1 or NP_717429.1 or NP_718625.1.
- D Arabinose [extracellular space] ⇌ D Arabinose [periplasm]. D-arabinose transport via diffusion (extracellular to periplasm), encoded by NP_715952.1 or NP_717267.1 or NP_718625.1.
- Decanoate (n-C10:0) [extracellular space] ⇌ Decanoate (n-C10:0) [periplasm]. Decanoate transport via diffusion (extracellular to periplasm), encoded by NP_715952.1 or NP_717429.1 or NP_718625.1.
- DCMP [extracellular space] ⇌ DCMP [periplasm]. DCMP transport via diffusion (extracellular to periplasm), encoded by NP_715952.1 or NP_717429.1 or NP_718625.1.
- DGMP [extracellular space] ⇌ DGMP [periplasm]. DGMP transport via diffusion (extracellular to periplasm), encoded by NP_715952.1 or NP_717429.1 or NP_718625.1.
- Deoxyguanosine [extracellular space] ⇌ Deoxyguanosine [periplasm]. Deoxyguanosine transport via diffusion (extracellular to periplasm), encoded by NP_715952.1 or NP_717429.1 or NP_718625.1.
- Dihydroxyacetone [extracellular space] ⇌ Dihydroxyacetone [periplasm]. Dihydroxyacetone transport via diffusion (extracellular to periplasm), encoded by NP_715952.1 or NP_717429.1 or NP_718625.1.
- DIMP [extracellular space] ⇌ DIMP [periplasm]. DIMP transport via diffusion (extracellular to periplasm), encoded by NP_715952.1 or NP_717429.1 or NP_718625.1.
- Deoxyinosine [extracellular space] ⇌ Deoxyinosine [periplasm]. Deoxyinosine transport via diffusion (extracellular to periplasm), encoded by NP_715952.1 or NP_717429.1 or NP_718625.1.
- D-Lactate [extracellular space] ⇌ D-Lactate [periplasm]. D-lactate transport via diffusion (extracellular to periplasm), encoded by NP_715952.1 or NP_717429.1 or NP_718625.1.
- Dimethyl sulfoxide [extracellular space] ⇌ Dimethyl sulfoxide [periplasm]. Dimethyl sulfoxide transport via diffusion (extracellular to periplasm), encoded by NP_715952.1 or NP_717429.1 or NP_718625.1.
- Dimethyl sulfide [extracellular space] ⇌ Dimethyl sulfide [periplasm]. Dimethyl sulfide transport via diffusion (extracellular to periplasm), encoded by NP_715952.1 or NP_717429.1 or NP_718625.1.
- Doxorubicin [extracellular space] ⇌ Doxorubicin [periplasm]. Doxorubicin transport via diffusion (extracellular to periplasm), encoded by NP_715952.1 or NP_718625.1.
- Deoxyribose [extracellular space] ⇌ Deoxyribose [periplasm]. Deoxyribose transport via diffusion extracellular to periplasm, encoded by NP_715952.1 or NP_717267.1 or NP_718625.1.
- DTMP [extracellular space] ⇌ DTMP [periplasm]. DTMP transport via diffusion (extracellular to periplasm), encoded by NP_715952.1 or NP_717429.1 or NP_718625.1.
- DUMP [extracellular space] ⇌ DUMP [periplasm]. DUMP transport via diffusion (extracellular to periplasm), encoded by NP_715952.1 or NP_717429.1 or NP_718625.1.
- Ethanol [extracellular space] ⇌ Ethanol [periplasm]. Ethanol transport via diffusion (extracellular to periplasm), encoded by NP_715952.1 or NP_717429.1 or NP_718625.1 or NP_719499.1 or NP_719846.1.
- Formaldehyde [extracellular space] ⇌ Formaldehyde [periplasm]. Formaldehyde transport via diffusion (extracellular to periplasm), encoded by NP_715952.1 or NP_717429.1 or NP_718625.1.
- Fe2+ [extracellular space] ⇌ Fe2+ [periplasm]. Iron (II) transport via diffusion (extracellular to periplasm), encoded by NP_715952.1 or NP_717429.1 or NP_718625.1 or NP_719499.1 or NP_719846.1.
- Fe3+ [extracellular space] ⇌ Fe3+ [periplasm]. Iron (III) transport via diffusion (extracellular to periplasm), encoded by NP_715952.1 or NP_717429.1 or NP_718625.1 or NP_719499.1 or NP_719846.1.
- Formamide [extracellular space] ⇌ Formamide [periplasm]. Formamide transport via diffusion extracellular to periplasm, encoded by NP_715952.1 or NP_717267.1 or NP_718625.1.
- Formate [extracellular space] ⇌ Formate [periplasm]. Formate transport via diffusion (extracellular to periplasm), encoded by NP_715952.1 or NP_717429.1 or NP_718625.1 or NP_719499.1 or NP_719846.1.
- D-Fructose [extracellular space] ⇌ D-Fructose [periplasm]. D-fructose transport via diffusion (extracellular to periplasm), encoded by NP_715952.1 or NP_717429.1 or NP_718625.1.
- Fumarate [extracellular space] ⇌ Fumarate [periplasm]. Fumarate transport via diffusion (extracellular to periplasm), encoded by NP_715952.1 or NP_717429.1 or NP_718625.1.
- Fusidic acid [extracellular space] ⇌ Fusidic acid [periplasm]. Fusidic acid transport via diffusion (extracellular to periplasm), encoded by NP_715952.1 or NP_718625.1.
- D-Glucose 1-phosphate [extracellular space] ⇌ D-Glucose 1-phosphate [periplasm]. D-glucose 1-phosphate transport via diffusion, encoded by NP_715952.1 or NP_717429.1 or NP_718625.1.
- Sn-Glycero-3-phosphocholine [extracellular space] ⇌ Sn-Glycero-3-phosphocholine [periplasm]. Glycero-3-phosphocholine transport via diffusion (extracellular to periplasm), encoded by NP_715952.1 or NP_717429.1 or NP_718625.1.
- Sn-Glycero-3-phosphoethanolamine [extracellular space] ⇌ Sn-Glycero-3-phosphoethanolamine [periplasm]. Glycero-3-phosphoethanolamine transport via diffusion (extracellular to periplasm), encoded by NP_715952.1 or NP_717429.1 or NP_718625.1.
- Glycerophosphoglycerol [extracellular space] ⇌ Glycerophosphoglycerol [periplasm]. Glycerophoglycerol transport via diffusion (extracellular to periplasm), encoded by NP_715952.1 or NP_717429.1 or NP_718625.1.
- Sn-Glycero-3-phospho-1-inositol [extracellular space] ⇌ Sn-Glycero-3-phospho-1-inositol [periplasm]. Glycero-3-phospho-1-inositol transport via diffusion (extracellular to periplasm), encoded by NP_715952.1 or NP_717429.1 or NP_718625.1.
- Glycerophosphoserine [extracellular space] ⇌ Glycerophosphoserine [periplasm]. Glycerophosphserine transport via diffusion (extracellular to periplasm), encoded by NP_715952.1 or NP_717429.1 or NP_718625.1.
- Alpha-D-Galactose 1-phosphate [extracellular space] ⇌ Alpha-D-Galactose 1-phosphate [periplasm]. D-galactose 1-phosphate transport via diffusion (extracellular to periplasm), encoded by NP_715952.1 or NP_717429.1 or NP_718625.1.
- Beta D-Galactose [extracellular space] ⇌ Beta D-Galactose [periplasm]. Beta D-galactose transport via diffusion (extracellular to periplasm), encoded by NP_715952.1 or NP_717429.1 or NP_718625.1.
- D-Galactose [extracellular space] ⇌ D-Galactose [periplasm]. D-galactose transport via diffusion (extracellular to periplasm), encoded by NP_715952.1 or NP_717429.1 or NP_718625.1.
- D-Gluconate [extracellular space] ⇌ D-Gluconate [periplasm]. D-gluconate transport via diffusion (extracellular to periplasm), encoded by NP_715952.1 or NP_717429.1 or NP_718625.1.
- D-Glucose [extracellular space] ⇌ D-Glucose [periplasm]. Glucose transport via diffusion (extracellular to periplasm), encoded by NP_715952.1 or NP_717429.1 or NP_718625.1.
- D-Glucuronate 1-phosphate [extracellular space] ⇌ D-Glucuronate 1-phosphate [periplasm]. D-glucuronate 1-phosphate transport via diffusion (extracellular to periplasm), encoded by NP_715952.1 or NP_717429.1 or NP_718625.1.
- D-Glucuronate [extracellular space] ⇌ D-Glucuronate [periplasm]. D-glucuronat transport via diffusion (extracellular to periplasm), encoded by NP_715952.1 or NP_717429.1 or NP_718625.1 or NP_719499.1 or NP_719846.1.
- L-Glutamine [extracellular space] ⇌ L-Glutamine [periplasm]. L-glutamine transport via diffusion (extracellular to periplasm), encoded by NP_715952.1 or NP_717429.1 or NP_718625.1.
- L-Glutamate [extracellular space] ⇌ L-Glutamate [periplasm]. L-glutamate transport via diffusion (extracellular to periplasm), encoded by NP_715952.1 or NP_717429.1 or NP_718625.1.
- Glycerol 2-phosphate [extracellular space] ⇌ Glycerol 2-phosphate [periplasm]. Glycerol-2-phosphate transport via diffusion (extracellular to periplasm), encoded by NP_715952.1 or NP_717429.1 or NP_718625.1.
- Glycerol 3-phosphate [extracellular space] ⇌ Glycerol 3-phosphate [periplasm]. Glycerol-3-phosphate transport via diffusion (extracellular to periplasm), encoded by NP_715952.1 or NP_717429.1 or NP_718625.1.
- Glycolate [extracellular space] ⇌ Glycolate [periplasm]. Glycolate transport via diffusion (extracellular to periplasm), encoded by NP_715952.1 or NP_717429.1 or NP_718625.1.
- Glycerol [extracellular space] ⇌ Glycerol [periplasm]. Glycerol transport via diffusion (extracellular to periplasm), encoded by NP_715952.1 or NP_717429.1 or NP_718625.1 or NP_719499.1 or NP_719846.1.
- Glycine [extracellular space] ⇌ Glycine [periplasm]. Glycine transport via diffusion (extracellular to periplasm), encoded by NP_715952.1 or NP_717429.1 or NP_718625.1.
- GMP [extracellular space] ⇌ GMP [periplasm]. GMP transport via diffusion (extracellular to periplasm), encoded by NP_715952.1 or NP_717429.1 or NP_718625.1.
- Guanosine [extracellular space] ⇌ Guanosine [periplasm]. Guanosine transport via diffusion (extracellular to periplasm), encoded by NP_715952.1 or NP_717429.1 or NP_718625.1.
- Reduced glutathione [extracellular space] ⇌ Reduced glutathione [periplasm]. Glutathione transport via diffusion (extracellular to periplasm), encoded by NP_715952.1 or NP_717429.1 or NP_718625.1.
- Hydrogen peroxide [extracellular space] ⇌ Hydrogen peroxide [periplasm]. Hydrogen peroxide transport via diffusion (external), encoded by NP_715952.1 or NP_717429.1 or NP_718625.1.
- H2O [extracellular space] ⇌ H2O [periplasm]. H2O transport via diffusion (extracellular to periplasm), encoded by NP_715952.1 or NP_717429.1 or NP_718625.1 or NP_719092.2 or NP_719499.1 or NP_719846.1 or NP_720438.1 (can also be spontaneous).
- Hydrogen sulfide [extracellular space] ⇌ Hydrogen sulfide [periplasm]. H2s transport via diffusion (extracellular to periplasm), encoded by NP_715952.1 or NP_717429.1 or NP_718625.1.
- H2 [extracellular space] ⇌ H2 [periplasm]. Hydrogen transport via diffusion (extracellular to periplasm), encoded by NP_715952.1 or NP_717429.1 or NP_718625.1 or NP_719499.1 or NP_719846.1.
- Hg2+ [extracellular space] ⇌ Hg2+ [periplasm]. Mercury (Hg+2) transport via diffusion (extracellular to periplasm), encoded by NP_715952.1 or NP_717429.1 or NP_718625.1.
- L-Histidine [extracellular space] ⇌ L-Histidine [periplasm]. L-histidine transport via diffusion (extracellular to periplasm), encoded by NP_715952.1 or NP_717429.1 or NP_718625.1.
- L-Homoserine [extracellular space] ⇌ L-Homoserine [periplasm]. L-homoserine transport via diffusion (extracellular to periplasm), encoded by NP_715952.1 or NP_717429.1 or NP_718625.1.
- 3-(3-hydroxy-phenyl)propionate [extracellular space] ⇌ 3-(3-hydroxy-phenyl)propionate [periplasm]. 3-(3-hydroxyphenyl)propionate transport via diffusion (extracellular to periplasm), encoded by NP_715952.1 or NP_717429.1 or NP_718625.1.
- H+ [extracellular space] ⇌ H+ [periplasm]. Proton transport via diffusion (extracellular to periplasm), encoded by NP_715952.1 or NP_717429.1 or NP_718625.1 or NP_719499.1 or NP_719846.1.
- Hexanoate (n-C6:0) [extracellular space] ⇌ Hexanoate (n-C6:0) [periplasm]. Hexanoate transport via diffusion (extracellular to periplasm), encoded by NP_715952.1 or NP_717429.1 or NP_718625.1.
- Hypoxanthine [extracellular space] ⇌ Hypoxanthine [periplasm]. Hypoxanthine transport via diffusion (extracellular to periplasm), encoded by NP_715952.1 or NP_717429.1 or NP_718625.1 or NP_719499.1 or NP_719846.1.
- Isocitrate [extracellular space] ⇌ Isocitrate [periplasm]. Citrate transport via diffusion extracellular to periplasm, encoded by NP_715952.1 or NP_717267.1 or NP_718625.1.
- L-Isoleucine [extracellular space] ⇌ L-Isoleucine [periplasm]. L-isoleucine transport via diffusion (extracellular to periplasm), encoded by NP_715952.1 or NP_717429.1 or NP_718625.1 or NP_719499.1 or NP_719846.1.
- IMP [extracellular space] ⇌ IMP [periplasm]. IMP transport via diffusion (extracellular to periplasm), encoded by NP_715952.1 or NP_717429.1 or NP_718625.1.
- Indole [extracellular space] ⇌ Indole [periplasm]. Indole transport via diffusion (extracellular to periplasm), encoded by NP_715952.1 or NP_717429.1 or NP_718625.1.
- Myo-Inositol [extracellular space] ⇌ Myo-Inositol [periplasm]. Inositol transport via diffusion (extracellular to periplasm), encoded by NP_715952.1 or NP_717429.1 or NP_718625.1.
- Potassium [extracellular space] ⇌ Potassium [periplasm]. Potassium transport via diffusion (extracellular to periplasm), encoded by NP_715952.1 or NP_717429.1 or NP_718625.1 or NP_719499.1 or NP_719846.1.
- L-alanine-D-glutamate [extracellular space] ⇌ L-alanine-D-glutamate [periplasm]. L-alanyl-D-glutamate transport via diffusion (extracellular to periplasm), encoded by NP_715952.1 or NP_718625.1.
- L-alanine-L-glutamate [extracellular space] ⇌ L-alanine-L-glutamate [periplasm]. L-alanyl-L-glutamate transport via diffusion (extracellular to periplasm), encoded by NP_715952.1 or NP_718625.1.
- Lactose [extracellular space] ⇌ Lactose [periplasm]. Lactose transport via diffusion (extracellular to periplasm), encoded by NP_715952.1 or NP_717429.1 or NP_718625.1.
- L-Leucine [extracellular space] ⇌ L-Leucine [periplasm]. L-leucine transport via diffusion (extracellular to periplasm), encoded by NP_715952.1 or NP_717429.1 or NP_718625.1 or NP_719499.1 or NP_719846.1.
- L-Lactate [extracellular space] ⇌ L-Lactate [periplasm]. L-lactate transport via diffusion (extracellular to periplasm), encoded by NP_715952.1 or NP_717429.1 or NP_718625.1.
- L-Lysine [extracellular space] ⇌ L-Lysine [periplasm]. L-lysine transport via diffusion (extracellular to periplasm), encoded by NP_715952.1 or NP_717429.1 or NP_718625.1 or NP_719499.1 or NP_719846.1.
- D-Malate [extracellular space] ⇌ D-Malate [periplasm]. D-Malate transport via diffusion (extracellular to periplasm), encoded by NP_715952.1 or NP_717429.1 or NP_718625.1.
- L-Malate [extracellular space] ⇌ L-Malate [periplasm]. Malate transport via diffusion (extracellular to periplasm), encoded by NP_715952.1 or NP_717429.1 or NP_718625.1.
- Melibiose [extracellular space] ⇌ Melibiose [periplasm]. Melibiose transport via diffusion (extracellular to periplasm), encoded by NP_715952.1 or NP_717429.1 or NP_718625.1.
- Methanol [extracellular space] ⇌ Methanol [periplasm]. Methanol transport via diffusion (extracellular to periplasm), encoded by NP_715952.1 or NP_718625.1 or NP_719499.1 or NP_719846.1.
- Magnesium [extracellular space] ⇌ Magnesium [periplasm]. Magnesium (Mg+2) transport via diffusion (extracellular to periplasm), encoded by NP_715952.1 or NP_717429.1 or NP_718625.1 or NP_719499.1 or NP_719846.1.
- Minocycline [extracellular space] ⇌ Minocycline [periplasm]. Minocycline transport via diffusion (extracellular to periplasm), encoded by NP_715952.1 or NP_718625.1.
- Mn2+ [extracellular space] ⇌ Mn2+ [periplasm]. Manganese (Mn+2) transport via diffusion (extracellular to periplasm), encoded by NP_715952.1 or NP_717429.1 or NP_718625.1 or NP_719499.1 or NP_719846.1.
- Molybdate [extracellular space] ⇌ Molybdate [periplasm]. Molybdate transport via diffusion (extracellular to periplasm), encoded by NP_715952.1 or NP_717429.1 or NP_718625.1 or NP_719499.1 or NP_719846.1.
- Nitrous oxide [extracellular space] ⇌ Nitrous oxide [periplasm]. Nitrious oxide transport via diffusion (extracellular to periplasm), encoded by NP_715952.1 or NP_717429.1 or NP_718625.1.
- Nicotinate [extracellular space] ⇌ Nicotinate [periplasm]. Nicotinic acid transport via diffusion (extracellular to periplasm), encoded by NP_715952.1 or NP_717429.1 or NP_718625.1.
- Sodium [extracellular space] ⇌ Sodium [periplasm]. Sodium transport via diffusion (extracellular to periplasm), encoded by NP_715952.1 or NP_717429.1 or NP_718625.1 or NP_719499.1 or NP_719846.1.
- Ammonium [extracellular space] ⇌ Ammonium [periplasm]. Ammonia transport via diffusion (extracellular to periplasm), encoded by NP_715952.1 or NP_717429.1 or NP_718625.1 or NP_719499.1 or NP_719846.1 (can also be spontaneous).
- Nickel [extracellular space] ⇌ Nickel [periplasm]. Nickel transport via diffusion (extracellular to periplasm), encoded by NP_715952.1 or NP_717429.1 or NP_718625.1 or NP_719499.1 or NP_719846.1.
- NMN [extracellular space] ⇌ NMN [periplasm]. NMN transport via diffusion (extracellular to periplasm), encoded by NP_715952.1 or NP_717429.1 or NP_718625.1.
- Nitrite [extracellular space] ⇌ Nitrite [periplasm]. Nitrite transport via diffusion (extracellular to periplasm), encoded by NP_715952.1 or NP_717429.1 or NP_718625.1 or NP_719499.1 or NP_719846.1.
- Nitrate [extracellular space] ⇌ Nitrate [periplasm]. Nitrate transport via diffusion (extracellular to periplasm), encoded by NP_715952.1 or NP_717429.1 or NP_718625.1 or NP_719499.1 or NP_719846.1.
- Nitric oxide [extracellular space] ⇌ Nitric oxide [periplasm]. Nitric oxide transport via diffusion (extracellular to periplasm), encoded by NP_715952.1 or NP_717429.1 or NP_718625.1.
- O2 [extracellular space] ⇌ O2 [periplasm]. Oxygen transport via diffusion (extracellular to periplasm), encoded by NP_715952.1 or NP_717429.1 or NP_718625.1.
- Oxaloacetate [extracellular space] ⇌ Oxaloacetate [periplasm]. Oxaloacetate transport via diffusion extracellular to periplasm (EC 5.3.2.2), encoded by NP_715952.1 or NP_717267.1 or NP_718625.1.
- Octanoate (n-C8:0) [extracellular space] ⇌ Octanoate (n-C8:0) [periplasm]. Octanoate transport via diffusion (extracellular to periplasm), encoded by NP_715952.1 or NP_717429.1 or NP_718625.1.
- Ornithine [extracellular space] ⇌ Ornithine [periplasm]. Ornithine transport via diffusion (extracellular to periplasm), encoded by NP_715952.1 or NP_717429.1 or NP_718625.1.
- Orotate [extracellular space] ⇌ Orotate [periplasm]. Orotate transport via diffusion (extracellular to periplasm), encoded by NP_715952.1 or NP_717429.1 or NP_718625.1.
- Phenylacetaldehyde [extracellular space] ⇌ Phenylacetaldehyde [periplasm]. Phenethylacetaldehyde transport via diffusion (extracellular to periplasm), encoded by NP_715952.1 or NP_717429.1 or NP_718625.1.
- Phosphate [extracellular space] ⇌ Phosphate [periplasm]. Phosphate transport via diffusion (extracellular to periplasm), encoded by NP_715952.1 or NP_717429.1 or NP_718625.1 or NP_719499.1 or NP_719846.1.
- Propanal [extracellular space] ⇌ Propanal [periplasm]. Propanal transport via diffusion (extracellular to periplasm), encoded by NP_715952.1 or NP_717429.1 or NP_718625.1.
- Propionate (n-C3:0) [extracellular space] ⇌ Propionate (n-C3:0) [periplasm]. Propionate transport via diffusion, encoded by NP_715952.1 or NP_717429.1 or NP_718625.1 or NP_719499.1 or NP_719846.1.
- Phenylpropanoate [extracellular space] ⇌ Phenylpropanoate [periplasm]. 3-phenylpropionate transport via diffusion (extracellular to periplasm), encoded by NP_715952.1 or NP_717429.1 or NP_718625.1.
- L-Prolinylglycine [extracellular space] ⇌ L-Prolinylglycine [periplasm]. L-Prolinylglycine transport via diffusion (extracellular to periplasm), encoded by NP_715952.1 or NP_717429.1 or NP_718625.1.
- L-Proline [extracellular space] ⇌ L-Proline [periplasm]. L-proline transport via diffusion (extracellular to periplasm), encoded by NP_715952.1 or NP_717429.1 or NP_718625.1.
- Putrescine [extracellular space] ⇌ Putrescine [periplasm]. Putrescine transport via diffusion (extracellular to periplasm), encoded by NP_715952.1 or NP_717429.1 or NP_718625.1.
- Pyruvate [extracellular space] ⇌ Pyruvate [periplasm]. Pyruvate transport via diffusion (extracellular to periplasm), encoded by NP_715952.1 or NP_717429.1 or NP_718625.1 or NP_719499.1 or NP_719846.1.
- Quinate [extracellular space] ⇌ Quinate [periplasm]. Quinate transport via diffusion (extracellular to periplasm), encoded by NP_715952.1 or NP_718625.1.
- Raffinose [extracellular space] ⇌ Raffinose [periplasm]. Raffinose transport transport via diffusion extracellular to periplasm, encoded by NP_715952.1 or NP_717267.1 or NP_718625.1.
- L-Serine [extracellular space] ⇌ L-Serine [periplasm]. L-serine transport via diffusion (extracellular to periplasm), encoded by NP_715952.1 or NP_717429.1 or NP_718625.1.
- Sulfite [extracellular space] ⇌ Sulfite [periplasm]. Sulfite transport via diffusion (extracellular to periplasm), encoded by NP_715952.1 or NP_717429.1 or NP_718625.1 or NP_719499.1 or NP_719846.1.
- Sulfate [extracellular space] ⇌ Sulfate [periplasm]. Sulfate transport via diffusion (extracellular to periplasm), encoded by NP_715952.1 or NP_717429.1 or NP_718625.1 or NP_719499.1 or NP_719846.1.
- Spermidine [extracellular space] ⇌ Spermidine [periplasm]. Spermidine transport via diffusion (extracellular to periplasm), encoded by NP_715952.1 or NP_717429.1 or NP_718625.1.
- Succinate [extracellular space] ⇌ Succinate [periplasm]. Succinate transport via diffusion (extracellular to periplasm), encoded by NP_715952.1 or NP_717429.1 or NP_718625.1.
- Sucrose [extracellular space] ⇌ Sucrose [periplasm]. Sucrose transport transport via diffusion (extracellular to periplasm), encoded by NP_715952.1 or NP_718625.1.
- Sucrose [periplasm] → Sucrose [cytosol]. Sucrose transport via permease, no gene assigned.
- D-tartrate [extracellular space] ⇌ D-tartrate [periplasm]. D-tartrate transport via diffusion (extracellular to periplasm), encoded by NP_715952.1 or NP_718625.1.
- Taurine [extracellular space] ⇌ Taurine [periplasm]. Taurine transport via diffusion (extracellular to periplasm), encoded by NP_715952.1 or NP_717429.1 or NP_718625.1 or NP_719499.1 or NP_719846.1.
- Thiocyanate [extracellular space] ⇌ Thiocyanate [periplasm]. Thiocyanate transport via diffusion (extracellular to periplasm), encoded by NP_715952.1 or NP_717429.1 or NP_718625.1.
- Tetrathionate [extracellular space] ⇌ Tetrathionate [periplasm]. Tetrathionate transport via diffusion extracellular to periplasm, encoded by NP_715952.1 or NP_717267.1 or NP_718625.1.
- Thymidine [extracellular space] ⇌ Thymidine [periplasm]. Thymidine transport via diffusion (extracellular to periplasm), encoded by NP_715952.1 or NP_717429.1 or NP_718625.1.
- L-Threonine [extracellular space] ⇌ L-Threonine [periplasm]. L-threonine transport via diffusion (extracellular to periplasm), encoded by NP_715952.1 or NP_717429.1 or NP_718625.1.
- Trimethylamine N-oxide [extracellular space] ⇌ Trimethylamine N-oxide [periplasm]. Trimethylamine N-oxide transport via diffusion (extracellular to periplasm), encoded by NP_715952.1 or NP_717429.1 or NP_718625.1.
- Trimethylamine [extracellular space] ⇌ Trimethylamine [periplasm]. Trimethylamine transport via diffusion (extracellular to periplasm), encoded by NP_715952.1 or NP_717429.1 or NP_718625.1.
- Trehalose [extracellular space] ⇌ Trehalose [periplasm]. Trehalose transport via diffusion (extracellular to periplasm), encoded by NP_715952.1 or NP_717429.1 or NP_718625.1.
- L-Tryptophan [extracellular space] ⇌ L-Tryptophan [periplasm]. L-tryptophan transport via diffusion (extracellular to periplasm), encoded by NP_715952.1 or NP_717429.1 or NP_718625.1.
- Thiosulfate [extracellular space] ⇌ Thiosulfate [periplasm]. Thiosulfate transport via diffusion (extracellular to periplasm), encoded by NP_715952.1 or NP_717429.1 or NP_718625.1 or NP_719499.1 or NP_719846.1.
- Tetracycline [extracellular space] ⇌ Tetracycline [periplasm]. Tetracycline transport via diffusion (extracellular to periplasm), encoded by NP_715952.1 or NP_718625.1.
- Tyramine [extracellular space] ⇌ Tyramine [periplasm]. Tyramine transport via diffusion (extracellular to periplasm), encoded by NP_715952.1 or NP_717429.1 or NP_718625.1.
- L-Tyrosine [extracellular space] ⇌ L-Tyrosine [periplasm]. L-tyrosine transport via diffusion (extracellular to periplasm), encoded by NP_715952.1 or NP_717429.1 or NP_718625.1.
- UDP-N-acetyl-D-glucosamine [extracellular space] ⇌ UDP-N-acetyl-D-glucosamine [periplasm]. UDP-N-acetyl-D-glucosamine transport via diffusion (extracellular to periplasm), encoded by NP_715952.1 or NP_717429.1 or NP_718625.1.
- UDP-N-acetyl-D-galactosamine [extracellular space] ⇌ UDP-N-acetyl-D-galactosamine [periplasm]. UDP-N-acetyl-D-galactosamine transport via diffusion (extracellular to periplasm), encoded by NP_715952.1 or NP_717429.1 or NP_718625.1.
- UDPgalactose [extracellular space] ⇌ UDPgalactose [periplasm]. UDPgalactose transport via diffusion (extracellular to periplasm), encoded by NP_715952.1 or NP_717429.1 or NP_718625.1.
- UDP-D-glucuronate [extracellular space] ⇌ UDP-D-glucuronate [periplasm]. UDP-D-glucuronate transport via diffusion (extracellular to periplasm), encoded by NP_715952.1 or NP_717429.1 or NP_718625.1.
- UDPglucose [extracellular space] ⇌ UDPglucose [periplasm]. UDPglucose transport via diffusion (extracellular to periplasm), encoded by NP_715952.1 or NP_717429.1 or NP_718625.1.
- UMP [extracellular space] ⇌ UMP [periplasm]. UMP transport via diffusion (extracellular to periplasm), encoded by NP_715952.1 or NP_717429.1 or NP_718625.1.
- Urea [extracellular space] ⇌ Urea [periplasm]. Urea transport via diffusion (extracellular to periplasm), encoded by NP_715952.1 or NP_718625.1.
- L-Valine [extracellular space] ⇌ L-Valine [periplasm]. L-valine transport via diffusion (extracellular to periplasm), encoded by NP_715952.1 or NP_717429.1 or NP_718625.1 or NP_719499.1 or NP_719846.1.
- Xanthine [extracellular space] ⇌ Xanthine [periplasm]. Xanthine transport via diffusion (extracellular to periplasm), encoded by NP_715952.1 or NP_717429.1 or NP_718625.1.
- Xanthosine 5'-phosphate [extracellular space] ⇌ Xanthosine 5'-phosphate [periplasm]. XMP transport via diffusion (extracellular to periplasm), encoded by NP_715952.1 or NP_717429.1 or NP_718625.1.
- Xanthosine [extracellular space] ⇌ Xanthosine [periplasm]. Xanthosine transport via diffusion (extracellular to periplasm), encoded by NP_715952.1 or NP_717429.1 or NP_718625.1.
- Zinc [extracellular space] ⇌ Zinc [periplasm]. Zinc (Zn+2) transport via diffusion (extracellular to periplasm), encoded by NP_715952.1 or NP_717429.1 or NP_718625.1 or NP_719499.1 or NP_719846.1.